MapMan bin: Vesicle trafficking > exocytic trafficking > Exocyst complex > component SEC6
Species: Trifolium pratense
Database: MapMan bin assignment (PLAZA 5.0)
Identifier: 22.5.1.4
Parent bin: Vesicle trafficking > exocytic trafficking > Exocyst complex

Genes assigned to this bin (1):
- TPR.G31331
